Organism: Acinetobacter junii SH205
Category: Metabolic
Propagated by homology from PW001018

## Description
Fatty acid oxidation is also known as beta-oxidation. Fatty acids are an important energy source because they are anhydrous and can be reduced. Fatty acids are good sources of energy as they yield more energy than carbohydrates. The fatty acid oxidation pathway degrades fatty acids into acetyl-CoA under anaerobic and aerobic conditions. Enzymes of this pathway can process short and long chain fatty acids. The first step in the pathway is the conversion of acyl-CoA to enoyl-CoA. The pathway continues in a cycle, each turn removing two carbon atoms from the input acyl-CoA to produce acetyl-CoA. Each turn also produces NADH.

## Proteins
acetyl-CoA C-acetyltransferase; 3-ketoacyl-CoA thiolase; Enoyl-CoA Hydratase; Long-chain-fatty-acid--CoA ligase

## Genes in the diagram
HMPREF0026_01494, HMPREF0026_00663, fadA, fadB, HMPREF0026_00121, fadD

## Compounds and other labels in the diagram
(2E)-Decenoyl-CoA; 3-Hydroxydecanoyl-CoA; 3-Oxodecanoyl-CoA; Acetyl-CoA; Adenosine monophosphate; Adenosine triphosphate; an oxidized electron-transfer flavoprotein ; Capric acid; Coenzyme A; Decanoyl-CoA; Fatty acid; Hydrogen Ion; NAD; NADH; Octanoyl-CoA; Protein; Reduced electron-transfer flavoprotein; Water

## Reactions among these elements
1. Decanoyl-CoA + Hydrogen Ion + an oxidized electron-transfer flavoprotein  => Reduced electron-transfer flavoprotein + (2E)-Decenoyl-CoA
2. (2E)-Decenoyl-CoA => Water + 3-Hydroxydecanoyl-CoA; catalyst: enoyl-CoA hydratase
3. 3-Hydroxydecanoyl-CoA + NAD => NADH + Hydrogen Ion + 3-Oxodecanoyl-CoA; catalyst: enoyl-CoA hydratase

Pathway: Fatty Acid Oxidation (Decanoate) (PW521765)